Subunit: RNF20
Organism: Homo sapiens

Predicted complexes listed under this subunit:
1. RNF20, WAC [hu.MAP3]
2. RNF40, RNF20, IL36A [hu.MAP3]
3. RNF20, IL36A [hu.MAP, hu.MAP2]
4. RNF40, RNF20, WAC, IL36A [hu.MAP2, hu.MAP3]